# RNA processing > RNA homeostasis > NMD Nonsense-Mediated Decay > eRF1-eRF3 aberrant mRNA detection complex

Organism: Cucumis sativus
Source: MapMan bin assignment (MapMan store resource 536)

RNA processing > RNA homeostasis > NMD Nonsense-Mediated Decay > eRF1-eRF3 aberrant mRNA detection complex > component eRF1 (2):
csav3_4g024700, csav3_6g007620

RNA processing > RNA homeostasis > NMD Nonsense-Mediated Decay > eRF1-eRF3 aberrant mRNA detection complex > GTPase component eRF3 (1):
csav3_1g007000

Identifier: 16.4.6.1
Parent bin: RNA processing > RNA homeostasis > NMD Nonsense-Mediated Decay
Child terms with annotated genes: RNA processing > RNA homeostasis > NMD Nonsense-Mediated Decay > eRF1-eRF3 aberrant mRNA detection complex > component eRF1 (2); RNA processing > RNA homeostasis > NMD Nonsense-Mediated Decay > eRF1-eRF3 aberrant mRNA detection complex > GTPase component eRF3 (1)
